Predicted complex PIM3-SDCBP2
Organism: Homo sapiens
Complex Portal accession: CPX-10805

Components:
PIM3 (Serine/threonine-protein kinase pim-3, UniProt Q86V86)
SDCBP2 (Syntenin-2, UniProt Q9H190)

hu.MAP: huMAP3_04954.1
Evidence: machine learning method evidence used in automatic assertion (ECO:0008004)